Galactose metabolism in Dipodomys ordii

Class: Carbohydrate metabolism. Proteins placed by automatic annotation (unreviewed entries).

Member: aldose 1-epimerase (EC 5.1.3.3). Genes: Galm (A0A1S3FB66)
  alpha-D-glucose = beta-D-glucose [RHEA:10264]
  alpha-D-galactose = beta-D-galactose [RHEA:28675]
Member: UDP-glucose--hexose-1-phosphate uridylyltransferase (EC 2.7.7.12). Genes: Galt (A0A1S3FZR4)
  alpha-D-galactose 1-phosphate + UDP-alpha-D-glucose = alpha-D-glucose 1-phosphate + UDP-alpha-D-galactose [RHEA:13989]
Member: UDP-glucose 4-epimerase (EC 5.1.3.2); UDP-N-acetylglucosamine 4-epimerase (EC 5.1.3.7). Genes: Gale (A0A1S3GKR1)
  UDP-alpha-D-glucose = UDP-alpha-D-galactose [RHEA:22168]
  UDP-N-acetyl-alpha-D-glucosamine = UDP-N-acetyl-alpha-D-galactosamine [RHEA:20517]
